Pathway: Folate biosynthesis - Acidocella sp. MX-AZ03
KEGG pathway acim00790
Organism: Acidocella sp. MX-AZ03 (Prokaryotes > Bacteria > Alphaproteobacteria > Acidocella)
The steps and any description are KEGG's general ones. This genome's genes are matched to them by orthology.
Class: Metabolism > Metabolism of cofactors and vitamins

Tetrahydrofolate biosynthesis, mediated by ribA and trpF, GTP => THF (module M00840, partly present):
Step 1: GTP => 2,5-Diamino-6-(5-phospho-D-ribosylamino)pyrimidin-4(3H)-one. GTP + 4 H2O <=> Formate + 2,5-Diamino-6-(5-phospho-D-ribosylamino)pyrimidin-4(3H)-one + 2 Orthophosphate (R00425, EC 3.5.4.25). Catalysed by GTP cyclohydrolase II: ribA (GT370_01080); 3,4-dihydroxy 2-butanone 4-phosphate synthase / GTP cyclohydrolase II: ribB (GT370_03960).
Step 2: 2,5-Diamino-6-(5-phospho-D-ribosylamino)pyrimidin-4(3H)-one => Dihydroneopterin phosphate. Reaction R11072. No gene is listed for this step.
Step 3: Dihydroneopterin phosphate => 7,8-Dihydroneopterin. Reaction R04621. No gene is listed for this step.
Step 4: 7,8-Dihydroneopterin => 6-(Hydroxymethyl)-7,8-dihydropterin. 7,8-Dihydroneopterin <=> Glycolaldehyde + 6-(Hydroxymethyl)-7,8-dihydropterin (R03504, EC 4.1.2.25). Catalysed by 7,8-dihydroneopterin aldolase/epimerase/oxygenase: folB (GT370_16265).
Step 5: 6-(Hydroxymethyl)-7,8-dihydropterin => 6-Hydroxymethyl-7,8-dihydropterin diphosphate. ATP + 6-(Hydroxymethyl)-7,8-dihydropterin <=> AMP + 6-Hydroxymethyl-7,8-dihydropterin diphosphate (R03503, EC 2.7.6.3). Catalysed by 2-amino-4-hydroxy-6-hydroxymethyldihydropteridine diphosphokinase: folK (GT370_01570).
Step 6: From the product of step 4: 6-(Hydroxymethyl)-7,8-dihydropterin => Dihydropteroate. 6-(Hydroxymethyl)-7,8-dihydropterin + 4-Aminobenzoate <=> Dihydropteroate + H2O (R03066, EC 2.5.1.15). Catalysed by dihydropteroate synthase: folP (GT370_10715).
Step 7: From the product of step 5: 6-Hydroxymethyl-7,8-dihydropterin diphosphate => Dihydropteroate. 6-Hydroxymethyl-7,8-dihydropterin diphosphate + 4-Aminobenzoate <=> Diphosphate + Dihydropteroate (R03067, EC 2.5.1.15). Catalysed by dihydropteroate synthase: folP.
Step 8: Dihydropteroate => Dihydrofolate. ATP + Dihydropteroate + L-Glutamate <=> ADP + Orthophosphate + Dihydrofolate (R02237, EC 6.3.2.12, 6.3.2.17). Catalysed by dihydrofolate synthase / folylpolyglutamate synthase: GT370_17460.
Step 9: Dihydrofolate <=> Tetrahydrofolate. Tetrahydrofolate + NAD+ <=> Dihydrofolate + NADH + H+ (R00936, EC 1.5.1.3). Catalysed by dihydrofolate reductase: GT370_13435. Alternatively: Tetrahydrofolate + NADP+ <=> Dihydrofolate + NADPH + H+ (R00939, EC 1.5.1.3). Catalysed by dihydrofolate reductase: GT370_13435.

Further reactions:
7,8-Dihydroneopterin 3'-triphosphate => 6-Carboxy-5,6,7,8-tetrahydropterin. 7,8-Dihydroneopterin 3'-triphosphate + H2O <=> 6-Carboxy-5,6,7,8-tetrahydropterin + Acetaldehyde + Triphosphate (R09959, EC 4.1.2.50). Catalysed by 6-pyruvoyltetrahydropterin/6-carboxytetrahydropterin synthase: GT370_17590.
7-Carboxy-7-carbaguanine => 7-Cyano-7-carbaguanine. 2 ATP + Ammonia + 7-Carboxy-7-carbaguanine <=> 2 AMP + 2 Diphosphate + 7-Cyano-7-carbaguanine (R09978, EC 6.3.4.20). Catalysed by 7-cyano-7-deazaguanine synthase: queC (GT370_17585).
7-Cyano-7-carbaguanine => 7-Aminomethyl-7-carbaguanine. 7-Aminomethyl-7-carbaguanine + 2 NADP+ <=> 7-Cyano-7-carbaguanine + 2 NADPH + 2 H+ (R07605, EC 1.7.1.13). Catalysed by 7-cyano-7-deazaguanine reductase: queF (GT370_17485).
7,8-Dihydroneopterin 3'-triphosphate => 6-Pyruvoyltetrahydropterin. 7,8-Dihydroneopterin 3'-triphosphate <=> 6-Pyruvoyltetrahydropterin + Triphosphate (R04286, EC 4.2.3.12). Catalysed by 6-pyruvoyltetrahydropterin/6-carboxytetrahydropterin synthase: GT370_17590.
(8S)-3',8-Cyclo-7,8-dihydroguanosine 5'-triphosphate => Precursor Z. (8S)-3',8-Cyclo-7,8-dihydroguanosine 5'-triphosphate + H2O <=> Precursor Z + Diphosphate (R11372, EC 4.6.1.17). Catalysed by cyclic pyranopterin monophosphate synthase: moaC (GT370_11310).
Precursor Z => Molybdopterin. Precursor Z + 2 Thiocarboxy-[sulfur-carrier protein] <=> Molybdopterin + 2 Sulfur-carrier protein (R09395, EC 2.8.1.12). Catalysed by molybdopterin synthase catalytic subunit: GT370_17305.
Molybdopterin => Adenylated molybdopterin. ATP + Molybdopterin <=> Diphosphate + Adenylated molybdopterin (R09726, EC 2.7.7.75). Catalysed by molybdopterin adenylyltransferase: moaB (GT370_02250).
7,8-Dihydroneopterin => 7,8-Dihydroxanthopterin. 7,8-Dihydroneopterin + Oxygen <=> 7,8-Dihydroxanthopterin + Formate + Glycolaldehyde (R11037, EC 1.13.11.81). Catalysed by 7,8-dihydroneopterin aldolase/epimerase/oxygenase: folB.
7,8-Dihydroneopterin <=> 7,8-Dihydromonapterin (R11073, EC 5.1.99.8). Catalysed by 7,8-dihydroneopterin aldolase/epimerase/oxygenase: folB.
Dihydrofolate <=> Folate. Dihydrofolate + NAD+ <=> Folate + NADH + H+ (R02235, EC 1.5.1.3). Catalysed by dihydrofolate reductase: GT370_13435.
Folate => Tetrahydrofolate. Tetrahydrofolate + 2 NAD+ <=> Folate + 2 NADH + 2 H+ (R00937, EC 1.5.1.3). Catalysed by dihydrofolate reductase: GT370_13435.
Tetrahydrofolate <=> THF-L-glutamate. ATP + Tetrahydrofolate + L-Glutamate <=> ADP + Orthophosphate + THF-L-glutamate (R00942, EC 6.3.2.17). Catalysed by dihydrofolate synthase / folylpolyglutamate synthase: GT370_17460.
Folate => Tetrahydrofolate. Tetrahydrofolate + 2 NADP+ <=> Folate + 2 NADPH + 2 H+ (R00940, EC 1.5.1.3). Catalysed by dihydrofolate reductase: GT370_13435.
Dihydrofolate <=> Folate. Dihydrofolate + NADP+ <=> Folate + NADPH + H+ (R02236, EC 1.5.1.3). Catalysed by dihydrofolate reductase: GT370_13435.
4a-Hydroxytetrahydrobiopterin => Dihydrobiopterin. 4a-Hydroxytetrahydrobiopterin <=> Dihydrobiopterin + H2O (R04734, EC 4.2.1.96). Catalysed by 4a-hydroxytetrahydrobiopterin dehydratase: GT370_03280.
7,8-Dihydrobiopterin => Tetrahydrobiopterin. Tetrahydrobiopterin + NADP+ <=> 7,8-Dihydrobiopterin + NADPH + H+ (R11765, EC 1.5.1.3). Catalysed by dihydrofolate reductase: GT370_13435.
Molybdoenzyme molybdenum cofactor => Guanylyl molybdenum cofactor. Molybdoenzyme molybdenum cofactor + GTP <=> Guanylyl molybdenum cofactor + Diphosphate (R11581, EC 2.7.7.77). Catalysed by molybdenum cofactor guanylyltransferase: mobA (GT370_16765).
Chorismate => 4-Amino-4-deoxychorismate. Chorismate + L-Glutamine <=> 4-Amino-4-deoxychorismate + L-Glutamate (R01716, EC 2.6.1.85). Catalysed by para-aminobenzoate synthetase component I: GT370_14095.
THF-polyglutamate <=> THF-polyglutamate. ATP + THF-polyglutamate(n) + L-Glutamate <=> ADP + Orthophosphate + THF-polyglutamate(n+1) (R04241, EC 6.3.2.17). Catalysed by dihydrofolate synthase / folylpolyglutamate synthase: GT370_17460.
